Heme O biosynthesis in Novosphingobium fluoreni

Class: Porphyrin-containing compound metabolism. Proteins placed by automatic annotation (unreviewed entries).

Sub-pathway: heme O from protoheme
Step 1 of 1: heme o synthase (EC 2.5.1.141). Genes: ctaB (GGR39_000099, A0A7W6C120)
  heme b + (2E,6E)-farnesyl diphosphate + H2O = Fe(II)-heme o + diphosphate [RHEA:28070]
